Organism: Gelidibacter gilvus. Proteins placed by automatic annotation (unreviewed entries).

Sub-pathway: 7,8-dihydroneopterin triphosphate from GTP
Step 1 of 1: GTP cyclohydrolase I (EC 3.5.4.16). Genes: folE (ESZ48_14045, A0A4Q0XDJ9), folE (ESZ48_16200, A0A4Q0XDU9), folE (ESZ48_14280, A0A4Q0XGW3), folE (ESZ48_09725, A0A4Q0XH98)
  GTP + H2O = 7,8-dihydroneopterin 3'-triphosphate + formate + H(+) [RHEA:17473]

Pathway: 7,8-dihydroneopterin triphosphate biosynthesis (cofactor biosynthesis) in Gelidibacter gilvus.
